IMP biosynthesis via salvage pathway in Wylensekiella montiformis

Class: Purine metabolism. Proteins placed by automatic annotation (unreviewed entries).

Sub-pathway: IMP from hypoxanthine
Step 1 of 1: hypoxanthine phosphoribosyltransferase (EC 2.4.2.8). Genes: hpt (FYJ78_02720, A0A6I2UUT7)
  GMP + diphosphate = guanine + 5-phospho-alpha-D-ribose 1-diphosphate [RHEA:25424]
  IMP + diphosphate = hypoxanthine + 5-phospho-alpha-D-ribose 1-diphosphate [RHEA:17973]
